# Cc03_g01210 targets

Organism: Coffea canephora
Source: PlantRegMap
Method: promoter scan with the factor's binding motif, no further support

Genes with the motif in their promoter (755):
Cc05_g06160 Cc00_g26020 Cc07_g06240 Cc02_g17280 Cc01_g14200 Cc00_g29900 Cc00_g31130 Cc02_g33280 Cc02_g28560 Cc11_g08110 Cc06_g16960 Cc11_g15470 Cc01_g10240 Cc03_g11780 Cc05_g15750 Cc02_g17470 Cc00_g29880 Cc02_g10140 Cc04_g12460 Cc03_g06430 Cc02_g31080 Cc05_g16600 Cc07_g01440 Cc01_g09460 Cc00_g26720
Cc02_g39370 Cc06_g17570 Cc05_g15670 Cc00_g02500 Cc07_g20310 Cc03_g05550 Cc02_g22280 Cc03_g02440 Cc07_g08360 Cc07_g10550 Cc06_g04740 Cc05_g08210 Cc02_g28760 Cc01_g16670 Cc11_g13130 Cc00_g19650 Cc04_g05030 Cc01_g00940 Cc02_g15090 Cc09_g09180 Cc00_g21180 Cc00_g19230 Cc00_g09140 Cc02_g39520 Cc07_g09650
Cc05_g14860 Cc04_g08930 Cc00_g04010 Cc00_g32580 Cc11_g07850 Cc08_g07920 Cc08_g13110 Cc07_g19450 Cc03_g13660 Cc04_g01800 Cc00_g33520 Cc01_g17380 Cc08_g16940 Cc06_g12090 Cc06_g00980 Cc05_g13450 Cc02_g19000 Cc09_g00800 Cc01_g03860 Cc02_g35210 Cc05_g02840 Cc05_g06640 Cc02_g09810 Cc11_g12090 Cc06_g01200
Cc00_g19460 Cc00_g23630 Cc03_g00320 Cc08_g14870 Cc01_g08370 Cc07_g19010 Cc11_g03810 Cc00_g33570 Cc07_g09360 Cc06_g11900 Cc02_g32170 Cc00_g28910 Cc02_g28860 Cc06_g16390 Cc00_g12410 Cc02_g32460 Cc05_g16190 Cc03_g09310 Cc05_g02980 Cc03_g00050 Cc07_g19040 Cc00_g26200 Cc07_g07340 Cc02_g13040 Cc02_g39430
Cc10_g05690 Cc03_g09180 Cc08_g00750 Cc05_g12290 Cc01_g01670 Cc02_g03390 Cc05_g09740 Cc11_g04860 Cc04_g11280 Cc00_g15690 Cc02_g39450 Cc10_g09530 Cc05_g16380 Cc06_g03120 Cc05_g01640 Cc00_g30290 Cc00_g16420 Cc11_g01110 Cc05_g09510 Cc09_g10580 Cc08_g03960 Cc00_g17990 Cc00_g15010 Cc11_g02250 Cc01_g02870
Cc05_g07290 Cc04_g01100 Cc00_g06140 Cc10_g05850 Cc01_g05790 Cc05_g09670 Cc02_g13970 Cc06_g18870 Cc02_g17910 Cc03_g03620 Cc11_g10640 Cc06_g17580 Cc00_g24820 Cc01_g01160 Cc05_g10460 Cc08_g10130 Cc07_g00980 Cc02_g25130 Cc10_g00220 Cc03_g09820 Cc08_g04820 Cc11_g17040 Cc10_g11530 Cc07_g11400 Cc03_g13080
Cc03_g14540 Cc01_g09820 Cc05_g06380 Cc10_g13660 Cc04_g16220 Cc09_g06930 Cc00_g32170 Cc08_g08510 Cc07_g11570 Cc01_g08250 Cc09_g10090 Cc05_g15450 Cc04_g08000 Cc11_g17210 Cc11_g05430 Cc04_g15580 Cc04_g14470 Cc09_g08750 Cc03_g05730 Cc06_g01840 Cc01_g19690 Cc01_g08770 Cc02_g12820 Cc04_g15520 Cc10_g13760
Cc04_g15020 Cc03_g09020 Cc10_g06010 Cc04_g02760 Cc06_g05350 Cc02_g22350 Cc08_g15050 Cc09_g02500 Cc03_g14160 Cc00_g01000 Cc02_g10800 Cc01_g02250 Cc00_g24120 Cc02_g07930 Cc10_g02740 Cc02_g11510 Cc10_g10650 Cc04_g04690 Cc01_g13360 Cc00_g12070 Cc04_g13230 Cc09_g10940 Cc07_g14830 Cc05_g02060 Cc00_g28630
Cc10_g02350 Cc01_g16550 Cc11_g06930 Cc09_g00160 Cc08_g05300 Cc07_g19070 Cc10_g00560 Cc11_g15890 Cc03_g00800 Cc02_g03430 Cc00_g27390 Cc02_g33180 Cc03_g06740 Cc07_g11170 Cc03_g16100 Cc00_g28410 Cc01_g05960 Cc06_g19280 Cc03_g14470 Cc07_g10750 Cc03_g13100 Cc07_g02410 Cc03_g08040 Cc02_g21210 Cc00_g19390
Cc06_g06590 Cc01_g05270 Cc06_g13380 Cc03_g00600 Cc00_g10890 Cc00_g05340 Cc08_g04810 Cc07_g03820 Cc07_g18330 Cc07_g18980 Cc06_g01240 Cc11_g14040 Cc05_g14730 Cc11_g05140 Cc04_g02090 Cc09_g10660 Cc07_g06270 Cc11_g09900 Cc00_g10420 Cc07_g17950 Cc06_g13830 Cc02_g03100 Cc02_g03540 Cc02_g30870 Cc05_g06440
Cc01_g08090 Cc03_g15230 Cc01_g16660 Cc01_g16600 Cc01_g04270 Cc10_g07110 Cc07_g10840 Cc10_g06040 Cc00_g14280 Cc09_g03460 Cc02_g35060 Cc07_g05950 Cc07_g06880 Cc08_g12940 Cc08_g12280 Cc07_g16000 Cc08_g09220 Cc02_g21610 Cc02_g26630 Cc04_g06250 Cc03_g00040 Cc06_g21160 Cc01_g05080 Cc02_g29830 Cc07_g13900
Cc04_g13270 Cc06_g06240 Cc01_g18440 Cc05_g11430 Cc10_g13700 Cc06_g09160 Cc00_g03940 Cc09_g07380 Cc07_g04890 Cc10_g05720 Cc10_g13770 Cc06_g03830 Cc04_g14320 Cc02_g30460 Cc02_g34150 Cc02_g05200 Cc05_g09680 Cc08_g07940 Cc03_g00790 Cc02_g06680 Cc08_g09300 Cc09_g02740 Cc05_g16420 Cc02_g34590 Cc10_g14590
Cc04_g08850 Cc10_g13710 Cc01_g06830 Cc11_g17410 Cc05_g03840 Cc06_g21860 Cc05_g10170 Cc07_g02220 Cc03_g12500 Cc05_g03580 Cc11_g13540 Cc10_g05700 Cc00_g09090 Cc02_g04560 Cc00_g02740 Cc11_g00130 Cc00_g02520 Cc07_g18940 Cc05_g12300 Cc10_g02400 Cc10_g13540 Cc02_g24570 Cc01_g09070 Cc06_g23750 Cc06_g17740
Cc01_g19120 Cc07_g03410 Cc01_g21160 Cc11_g00560 Cc02_g17870 Cc01_g14690 Cc11_g02290 Cc00_g04750 Cc10_g16090 Cc06_g20850 Cc11_g13520 Cc01_g17430 Cc02_g06380 Cc00_g07830 Cc10_g00620 Cc01_g01170 Cc07_g18110 Cc11_g06400 Cc06_g05480 Cc00_g15700 Cc02_g30550 Cc02_g00060 Cc02_g18920 Cc06_g23250 Cc04_g09250
Cc11_g08550 Cc10_g09770 Cc01_g21600 Cc07_g20230 Cc04_g14710 Cc04_g07830 Cc06_g00230 Cc05_g05110 Cc03_g00340 Cc00_g27010 Cc02_g16500 Cc02_g39990 Cc07_g17060 Cc00_g00450 Cc11_g11220 Cc07_g18960 Cc01_g08760 Cc09_g06410 Cc07_g20920 Cc09_g00290 Cc03_g07790 Cc05_g03690 Cc02_g19270 Cc11_g13920 Cc00_g04510
Cc03_g08530 Cc00_g01290 Cc04_g03980 Cc02_g25390 Cc10_g16340 Cc00_g21100 Cc05_g14970 Cc04_g09170 Cc00_g00620 Cc11_g13150 Cc00_g08050 Cc11_g12080 Cc06_g19660 Cc05_g06610 Cc06_g07100 Cc00_g15000 Cc04_g08300 Cc05_g06540 Cc02_g19570 Cc07_g20440 Cc02_g23560 Cc00_g12980 Cc05_g13030 Cc07_g10980 Cc01_g06820
Cc11_g08670 Cc03_g05080 Cc04_g00540 Cc02_g30910 Cc05_g01900 Cc02_g15000 Cc08_g11670 Cc07_g05280 Cc10_g06480 Cc02_g20240 Cc05_g12270 Cc00_g21140 Cc06_g12710 Cc06_g14790 Cc04_g14950 Cc01_g00610 Cc01_g15080 Cc10_g12430 Cc08_g09020 Cc04_g09240 Cc02_g21650 Cc07_g16120 Cc10_g13950 Cc08_g14370 Cc05_g07890
Cc08_g08340 Cc08_g12510 Cc03_g13920 Cc05_g05360 Cc06_g10650 Cc01_g03200 Cc11_g05640 Cc09_g10900 Cc10_g15620 Cc07_g17600 Cc01_g14260 Cc01_g15790 Cc08_g09980 Cc10_g15950 Cc07_g00550 Cc03_g06390 Cc01_g02520 Cc06_g05360 Cc02_g12280 Cc02_g13210 Cc07_g18930 Cc02_g32290 Cc06_g01560 Cc06_g11930 Cc10_g12610
Cc01_g21590 Cc00_g33760 Cc11_g11020 Cc03_g08560 Cc02_g20180 Cc04_g09840 Cc00_g33980 Cc09_g03670 Cc02_g37260 Cc11_g10580 Cc11_g01810 Cc02_g11080 Cc02_g31340 Cc08_g09430 Cc07_g00920 Cc07_g13120 Cc08_g05950 Cc02_g15460 Cc00_g30650 Cc11_g15500 Cc02_g18170 Cc03_g02130 Cc02_g24150 Cc02_g14610 Cc05_g10520
Cc10_g16270 Cc02_g18420 Cc08_g04560 Cc05_g16590 Cc11_g02980 Cc07_g07440 Cc08_g02910 Cc03_g14740 Cc06_g18540 Cc01_g18670 Cc07_g02700 Cc05_g09890 Cc05_g12340 Cc01_g18510 Cc04_g08250 Cc01_g05220 Cc04_g01940 Cc11_g17500 Cc01_g16990 Cc06_g06570 Cc04_g11440 Cc11_g03360 Cc01_g15210 Cc02_g26060 Cc05_g06740
Cc08_g11290 Cc07_g01160 Cc09_g05330 Cc00_g16330 Cc00_g05940 Cc09_g05550 Cc00_g29230 Cc05_g05230 Cc04_g09940 Cc03_g01640 Cc01_g02860 Cc00_g09160 Cc00_g21430 Cc04_g05850 Cc07_g07900 Cc02_g16900 Cc01_g04110 Cc09_g02170 Cc11_g06210 Cc11_g09700 Cc09_g09540 Cc06_g22390 Cc01_g16240 Cc07_g03740 Cc00_g10470
Cc05_g08390 Cc02_g26780 Cc01_g18830 Cc11_g15060 Cc03_g04850 Cc06_g08130 Cc00_g29780 Cc02_g04770 Cc08_g11480 Cc00_g31620 Cc00_g16430 Cc00_g08290 Cc08_g11360 Cc07_g00900 Cc07_g12740 Cc06_g20560 Cc00_g01350 Cc07_g02600 Cc00_g18830 Cc05_g01170 Cc07_g10130 Cc01_g07440 Cc00_g16460 Cc01_g07570 Cc09_g06550
Cc09_g00410 Cc08_g03350 Cc05_g00150 Cc05_g15850 Cc01_g00420 Cc06_g04230 Cc06_g13800 Cc11_g17460 Cc04_g07360 Cc01_g19600 Cc09_g06780 Cc00_g08910 Cc10_g07850 Cc02_g27800 Cc06_g12430 Cc06_g10070 Cc07_g10880 Cc03_g09630 Cc04_g10110 Cc08_g15500 Cc06_g07970 Cc10_g01400 Cc02_g09350 Cc09_g05800 Cc03_g02750
Cc02_g18080 Cc10_g00090 Cc00_g03870 Cc09_g08680 Cc02_g06000 Cc00_g34750 Cc02_g01960 Cc02_g10050 Cc03_g09170 Cc01_g21840 Cc08_g11210 Cc03_g10660 Cc01_g19130 Cc08_g11420 Cc04_g07750 Cc07_g04920 Cc11_g14030 Cc02_g19050 Cc03_g14640 Cc01_g06440 Cc07_g09350 Cc10_g09150 Cc00_g02700 Cc04_g09060 Cc09_g10060
Cc00_g31140 Cc06_g16520 Cc04_g01350 Cc01_g14280 Cc06_g12050 Cc06_g12760 Cc06_g14000 Cc00_g15830 Cc08_g05140 Cc04_g09310 Cc02_g06530 Cc11_g03340 Cc02_g06160 Cc01_g00440 Cc08_g01470 Cc04_g07350 Cc03_g04950 Cc07_g15450 Cc10_g07140 Cc00_g12440 Cc07_g20690 Cc07_g07100 Cc05_g15740 Cc02_g05280 Cc07_g05790
Cc03_g04160 Cc07_g01430 Cc07_g21430 Cc06_g06260 Cc02_g09280 Cc00_g05780 Cc08_g09230 Cc02_g38780 Cc00_g18660 Cc03_g07470 Cc00_g08230 Cc06_g10060 Cc01_g00570 Cc07_g00990 Cc11_g09110 Cc07_g06360 Cc05_g09420 Cc02_g13100 Cc02_g20760 Cc00_g25490 Cc00_g23520 Cc04_g06380 Cc05_g11880 Cc05_g06750 Cc09_g02010
Cc08_g14520 Cc02_g13980 Cc02_g03810 Cc06_g04260 Cc02_g07000 Cc02_g05530 Cc11_g13510 Cc06_g00090 Cc06_g08980 Cc06_g10260 Cc05_g14950 Cc00_g10380 Cc01_g05490 Cc09_g05820 Cc03_g02710 Cc06_g15240 Cc04_g11990 Cc10_g14430 Cc07_g17010 Cc01_g01190 Cc11_g01740 Cc02_g01870 Cc02_g23750 Cc06_g08260 Cc06_g11940
Cc06_g23020 Cc02_g27360 Cc02_g02270 Cc06_g20840 Cc04_g07370 Cc06_g00300 Cc07_g17970 Cc02_g33110 Cc05_g14800 Cc02_g27730 Cc02_g30240 Cc01_g02740 Cc10_g16440 Cc00_g21300 Cc01_g03380 Cc04_g13260 Cc08_g10710 Cc11_g16980 Cc08_g01090 Cc10_g01690 Cc05_g07460 Cc01_g11540 Cc05_g03280 Cc08_g05190 Cc10_g06170
Cc01_g04040 Cc08_g13460 Cc06_g09670 Cc07_g01170 Cc04_g15340 Cc02_g30850 Cc00_g07110 Cc07_g21400 Cc03_g02110 Cc00_g25680 Cc00_g19250 Cc06_g21560 Cc10_g11470 Cc06_g14620 Cc05_g06530 Cc10_g13930 Cc00_g00280 Cc04_g17000 Cc02_g19980 Cc01_g11500 Cc02_g28870 Cc07_g01180 Cc00_g01140 Cc00_g24230 Cc00_g23600
Cc04_g00520 Cc09_g00450 Cc02_g18310 Cc01_g01920 Cc02_g18060 Cc00_g10880 Cc04_g04640 Cc07_g18800 Cc07_g00040 Cc06_g10270 Cc02_g07630 Cc01_g20970 Cc05_g08000 Cc10_g03470 Cc05_g06620 Cc07_g08310 Cc00_g18380 Cc02_g33700 Cc00_g33770 Cc06_g03240 Cc05_g05090 Cc02_g24610 Cc02_g33600 Cc00_g27810 Cc02_g23150
Cc10_g10880 Cc02_g16370 Cc06_g17690 Cc07_g01110 Cc10_g09910
